Ribosome 30S subunit in Pediococcus claussenii ATCC BAA-344

Genome GCF_000237995.1 (Bacilli); 21 of 21 orthologous groups present.

- RpsA, Ribosomal protein S1 (COG0539): PECL_RS04330 (WP_014215372.1, 405 aa)
- RpsB, Ribosomal protein S2 (COG0052): PECL_RS04760 (WP_014215458.1, 263 aa)
- RpsC, Ribosomal protein S3 (COG0092): PECL_RS06235 (WP_014215727.1, 223 aa)
- RpsD, Ribosomal protein S4 or related protein (COG0522): PECL_RS03290 (WP_014215177.1, 202 aa)
- RpsE, Ribosomal protein S5 (COG0098): PECL_RS06185 (WP_014215717.1, 167 aa)
- RpsF, Ribosomal protein S6 (COG0360): PECL_RS00040 (WP_014214544.1, 96 aa)
- RpsG, Ribosomal protein S7 (COG0049): PECL_RS06285 (WP_014215736.1, 156 aa)
- RpsH, Ribosomal protein S8 (COG0096): PECL_RS06200 (WP_014215720.1, 132 aa)
- RpsI, Ribosomal protein S9 (COG0103): PECL_RS06105 (WP_014215702.1, 130 aa)
- RpsJ, Ribosomal protein S10 (COG0051): PECL_RS06270 (WP_002832277.1, 102 aa)
- RpsK, Ribosomal protein S11 (COG0100): PECL_RS06145 (WP_014215710.1, 129 aa)
- RpsL, Ribosomal protein S12 (COG0048): PECL_RS06290 (WP_014215737.1, 137 aa)
- RpsM, Ribosomal protein S13 (COG0099): PECL_RS06150 (WP_014215711.1, 121 aa)
- RpsN, Ribosomal protein S14 (COG0199): PECL_RS01005 (WP_014214730.1, 89 aa), PECL_RS09880 (WP_002832260.1, 61 aa)
- RpsO, Ribosomal protein S15P/S13E (COG0184): PECL_RS04050 (WP_014215318.1, 89 aa)
- RpsP, Ribosomal protein S16 (COG0228): PECL_RS04960 (WP_014215498.1, 90 aa)
- RpsQ, Ribosomal protein S17 (COG0186): PECL_RS06220 (WP_014215724.1, 88 aa)
- RpsR, Ribosomal protein S18 (COG0238): PECL_RS00050 (WP_014214546.1, 78 aa)
- RpsS, Ribosomal protein S19 (COG0185): PECL_RS06245 (WP_014215729.1, 93 aa)
- RpsT, Ribosomal protein S20 (COG0268): PECL_RS04045 (WP_014215317.1, 84 aa)
- RpsU, Ribosomal protein S21 (COG0828): PECL_RS04570 (WP_014215420.1, 61 aa)
